Organism: Homo sapiens
Evidence: text mining, prediction, high-throughput screens or automatic expansion of pathway diagrams; not curated as such by hand

Text-mined or predicted regulation:
- E2F1 (Transcription factor E2F1) regulates transcription of [this gene product] [PAZAR, DoRothEA confidence D; PMID 21310950]
- Transcription factors without a cited paper, each regulates transcription of [this gene product]: ATF3, MAX, NFE2, USF1, USF2 [ENCODE-proximal]; CTCF, ETS1, FOS, RUNX1, STAT1 [PAZAR, DoRothEA confidence D]; MITF [HOCOMOCO, PAZAR, DoRothEA confidence C]; TERF2 [ReMap, DoRothEA confidence D]

Target: DNAJC8
Identifier: O75937
Protein name: DnaJ homolog subfamily C member 8